N-acetylneuraminate metabolism in Theropithecus gelada

Class: Amino-sugar metabolism. Proteins placed by automatic annotation (unreviewed entries).

Member: N-acylneuraminate cytidylyltransferase (EC 2.7.7.43). Genes: CMAS (A0A8D2K8Y5)
  an N-acylneuraminate + CTP = a CMP-N-acyl-beta-neuraminate + diphosphate [RHEA:11344]
Member: CMP-N-acetylneuraminate monooxygenase (EC 1.14.18.2). Genes: ENSTGEG00000020802.1 (A0A8D2FU72)
  CMP-N-acetyl-beta-neuraminate + 2 Fe(II)-[cytochrome b5] + O2 + 2 H(+) = CMP-N-glycoloyl-beta-neuraminate + 2 Fe(III)-[cytochrome b5] + H2O [RHEA:16145]
